Organism: Candidatus Endomicrobium trichonymphae Rs-D17, genome GCF_000146025.2 (Other_Bacteria); 7 of 8 orthologous groups of one pathway present.

- PlsC, 1-acyl-sn-glycerol-3-phosphate acyltransferase (COG0204; EC 2.3.1.51): H0I88_RS04990 (WP_015423669.1, 180 aa)
- CdsA, CDP-diglyceride synthetase (COG0575; EC 2.7.7.41): H0I88_RS02940 (WP_015423417.1, 265 aa)
- Cls, Phosphatidylserine/phosphatidylglycerophosphate/cardiolipin synthase (COG1502; EC 2.7.8.8): H0I88_RS05225 (WP_015423700.1, 482 aa)
- Psd, Phosphatidylserine decarboxylase (COG0688; EC 4.1.1.65): H0I88_RS02355 (WP_015423341.1, 206 aa)
- PgsA, Phosphatidylglycerophosphate synthase (COG0558; EC 2.7.8.5): H0I88_RS01205 (WP_015423182.1, 207 aa)
- PgpA, Phosphatidylglycerophosphatase A (COG1267; EC 3.1.3.27): H0I88_RS01210 (WP_015423183.1, 149 aa)
- PgpB, Membrane-associated phospholipid phosphatase (COG0671; EC 3.1.3.27): H0I88_RS03215 (WP_095558809.1, 611 aa)
Not found in this genome: PlsB (COG2937)

Pathway or system: Phospholipid biosynthesis.
